Organism: Mus musculus (translated from human by orthology)

Regulation collected from pathway and interaction resources:
E2f4 (Transcription factor E2F4) regulates transcription of [this gene product] [HTRIdb; PMID 17531812]
Foxo1 (Forkhead box protein O1) induces transcription of [this gene product] [Pavlidis2021; PMID 22810813]
Foxp3 (Forkhead box protein P3) regulates transcription of [this gene product] [HTRIdb; PMID 20554955]

Target: Ndnf
Identifier: Q8C119
Protein name: Protein NDNF